Path2Models BMID000000141475: Glycerophospholipid metabolism
Organism: Rhizobium leguminosarum bv. viciae (strain 3841)
34 reactions and 32 genes.
The model assigns no subsystems; reactions are grouped by the KEGG pathway of their KEGG reaction, so a group may be only a fragment of its pathway. Arrows are two-way because the pipeline did not curate directions.

- H(+) + CMP + 3-sn-phosphatidyl-L-serine <-> a CDP-diacylglycerol + L-serine in the intracellular. CDP-diacylglycerol:L-serine 3-phosphatidyltransferase (EC 2.7.8.8), encoded by pssA [RL1532].
- H(+) + a 1,2-diacyl-sn-glycero-3-phosphocholine + CMP <-> a CDP-diacylglycerol + choline in the intracellular. CDP-diacylglycerol:choline O-phosphatidyltransferase (EC 2.7.8.24), encoded by pcsA [RL2370].
- H(+) + diphosphate(3-) + a CDP-diacylglycerol <-> H(+) + a 1,2-diacylglycerol-3-phosphate + CTP(3-) in the intracellular. CTP:phosphatidate cytidyltransferase (EC 2.7.7.41), encoded by RL_RS11530 [RL2226] or RL_RS26835 [pRL90200].
- a 1,2-diacylglycerol-3-phosphate + CoA <-> 1-acyl-sn-glycerol 3-phosphate + acyl-CoA in the intracellular. acyl-CoA:1-acyl-sn-glycerol-3-phosphate 2-O-acyltransferase (EC 2.3.1.51), encoded by olsA [RL0396] or RL_RS22345 [RL4333].
- CoA + 1-acyl-sn-glycerol 3-phosphate <-> acyl-CoA + sn-glycerol 3-phosphate(2-) in the intracellular. acyl-CoA:sn-glycerol-3-phosphate 1-O-acyltransferase (EC 2.3.1.15), encoded by plsX [RL1638] or plsY [RL1737] or plsY [RL2428].
- H2O + sn-glycerol 3-phosphate(2-) <-> H(+) + 1,2-diacyl-sn-glycerol + sn-glycerol 3-phosphate(2-) in the intracellular. Phosphatidylglycerol cholinephosphohydrolase (EC 3.1.4.3), encoded by RL_RS31195 [pRL110285].
- H(+) + a 1,2-diacylglycerol-3-phosphate + ADP <-> ATP + 1,2-diacyl-sn-glycerol in the intracellular. ATP:1,2-diacylglycerol 3-phosphotransferase (EC 2.7.1.107), encoded by RL_RS14350 [RL2780].
- H(+) + choline phosphate + 1,2-diacyl-sn-glycerol <-> a 1,2-diacyl-sn-glycero-3-phosphocholine + H2O in the intracellular. Phosphatidylcholine cholinephosphohydrolase (EC 3.1.4.3), encoded by RL_RS31195 [pRL110285].
- H(+) + a 1,2-diacylglycerol-3-phosphate + choline <-> a 1,2-diacyl-sn-glycero-3-phosphocholine + H2O in the intracellular. Phosphatidylcholine phosphatidohydrolase (EC 3.1.4.4), encoded by RL_RS36605 [pRL120739].
- H(+) + a 1,2-diacyl-sn-glycero-3-phosphocholine + S-adenosyl-L-homocysteine <-> S-adenosyl-L-methionine + phosphatidyl-N,N-dimethylethanolamine in the intracellular. S-Adenosyl-L-methionine:phosphatidyl-N-dimethylethanolamine N-methyltransferase (EC 2.1.1.16, 2.1.1.71), encoded by pmtA [RL0333] or RL_RS06975 [RL1338].
- H(+) + S-adenosyl-L-homocysteine + phosphatidyl-N,N-dimethylethanolamine <-> S-adenosyl-L-methionine + phosphatidyl-N-methylethanolamine in the intracellular. S-Adenosyl-L-methionine:phosphatidyl-N-methylethanolamine N-methyltransferase (EC 2.1.1.16, 2.1.1.71), encoded by pmtA [RL0333] or RL_RS06975 [RL1338].
- H(+) + S-adenosyl-L-homocysteine + phosphatidyl-N-methylethanolamine <-> S-adenosyl-L-methionine + sn-glycero-3-phosphoethanolamine zwitterion in the intracellular. S-Adenosyl-L-methionine:phosphatidylethanolamine N-methyltransferase (EC 2.1.1.17), encoded by pmtA [RL0333] or RL_RS06975 [RL1338].
- H(+) + a diacylglycerolhomoserine + 5'-S-methyl-5'-thioadenosine <-> S-adenosyl-L-methionine + 1,2-diacyl-sn-glycerol in the intracellular. S-adenosyl-L-methionine:1,2-diacyl-sn-glycerol 3-amino-3-carboxypropyltransferase, encoded by RL_RS17125 [RL3326].
- H2O + sn-glycero-3-phosphoethanolamine zwitterion <-> phosphoethanolamine + 1,2-diacyl-sn-glycerol in the intracellular. Phosphatidylethanolamine ethanolaminephosphohydrolase (EC 3.1.4.3), encoded by RL_RS31195 [pRL110285].
- 1,2-diacyl-sn-glycerol + phosphate <-> a 1,2-diacylglycerol-3-phosphate + H2O in the intracellular. 1,2-diacyl-sn-glycerol 3-phosphate phosphohydrolase (EC 3.1.3.4, 3.1.3.81), encoded by RL_RS14350 [RL2780].
- H2O + sn-glycero-3-phosphoethanolamine zwitterion <-> a 1,2-diacylglycerol-3-phosphate + ethanolamine in the intracellular. Phosphatidylethanolamine phosphatidohydrolase (EC 3.1.4.4), encoded by RL_RS36605 [pRL120739].
- H(+) + a 1,2-diacylglycerol-3-phosphate + CDP <-> 1,2-diacyl-sn-glycerol + CTP(3-) in the intracellular. CTP:1,2-diacyl-sn-glycerol 3-phosphotransferase (EC 2.7.1.174), encoded by RL_RS14350 [RL2780].
- H2O + sn-glycero-3-phosphoethanolamine zwitterion <-> H(+) + ethanolamine + sn-glycerol 3-phosphate(2-) in the intracellular. sn-Glycero-3-phosphoethanolamine glycerophosphohydrolase (EC 3.1.4.2, 3.1.4.46), encoded by RL_RS06730 [RL1291] or RL_RS16145 [RL3131] or RL_RS33015 [pRL120015] or RL_RS26445 [pRL90114] or RL_RS27160 [pRL90266].
- NH4(+) + acetaldehyde <-> ethanolamine in the intracellular. ethanolamine ammonia-lyase (acetaldehyde-forming) (EC 4.3.1.7), encoded by RL_RS22520 [RL4365] or eutC [RL4366].
- ethanolamine + 3-sn-phosphatidyl-L-serine <-> sn-glycero-3-phosphoethanolamine zwitterion + L-serine in the intracellular. L-1-phosphatidylethanolamine:L-serine phosphatidyltransferase (EC 2.7.8.29), encoded by RL_RS07955 [RL1533].
- H2O + 1-acyl-sn-glycero-3-phosphoethanolamine <-> H(+) + sn-glycero-3-phosphoethanolamine zwitterion + fatty acid anion in the intracellular. 1-Acyl-sn-glycero-3-phosphoethanolamine aldehydohydrolase (EC 3.1.1.5), encoded by RL_RS21105 [RL4090].
- H2O + 2-acyl-sn-glycero-3-phosphoethanolamine <-> sn-glycero-3-phosphoethanolamine zwitterion + fatty acid anion in the intracellular. L-2-Lysophosphatidylethanolamine aldehydohydrolase (EC 3.1.1.5), encoded by RL_RS21105 [RL4090].
- H2O + 2-acylglycerophosphocholine <-> H(+) + L-alpha-glycerophosphocholine + fatty acid anion in the intracellular. R02744 (EC 3.1.1.5), encoded by RL_RS21105 [RL4090].
- H2O + 1-acylglycerophosphocholine <-> L-alpha-glycerophosphocholine + fatty acid anion in the intracellular. 1-Acyl-sn-glycero-3-phosphocholine acylhydrolase (EC 3.1.1.4, 3.1.1.5), encoded by RL_RS21105 [RL4090].
- H2O + L-alpha-glycerophosphocholine <-> H(+) + sn-glycerol 3-phosphate(2-) + choline in the intracellular. sn-Glycero-3-phosphocholine glycerophosphohydrolase (EC 3.1.4.2, 3.1.4.46), encoded by RL_RS06730 [RL1291] or RL_RS16145 [RL3131] or RL_RS33015 [pRL120015] or RL_RS26445 [pRL90114] or RL_RS27160 [pRL90266].
- H(+) + NADH(2-) + glycerone phosphate <-> sn-glycerol 3-phosphate(2-) + NAD(+) in the intracellular. sn-Glycerol-3-phosphate:NAD+ 2-oxidoreductase (EC 1.1.1.261, 1.1.1.8, 1.1.1.94), encoded by RL_RS23155 [RL4493].
- H(+) + NADPH + glycerone phosphate <-> NADP(+) + sn-glycerol 3-phosphate(2-) in the intracellular. sn-Glycerol-3-phosphate:NADP+ 2-oxidoreductase (EC 1.1.1.261, 1.1.1.94), encoded by RL_RS23155 [RL4493].
- H(+) + sn-glycerol 3-phosphate(2-) + FAD <-> H(+) + FADH2 + glycerone phosphate in the intracellular. sn-Glycerol-3-phosphate:(acceptor) 2-oxidoreductase (EC 1.1.5.3, 1.1.99.5), encoded by RL_RS33905 [pRL120197] or RL_RS33950 [pRL120205] or RL_RS36715 [pRL120761] or glpD [pRL90074].
- H(+) + CMP + 3-(3-sn-phosphatidyl)-sn-glycerol 1-phosphate <-> a CDP-diacylglycerol + sn-glycerol 3-phosphate(2-) in the intracellular. CDP-diacylglycerol:sn-glycerol-3-phosphate 3-phosphatidyltransferase (EC 2.7.8.5), encoded by pgsA [RL1586].
- H(+) + CMP + a cardiolipin <-> a CDP-diacylglycerol + sn-glycerol 3-phosphate(2-) in the intracellular. CDP-diacylglycerol:phosphatidylglycerol 3-phosphatidyltransferase (EC 2.7.8.-, 2.7.8.5), encoded by RL_RS31355 [pRL110313].
- alditol + a cardiolipin <-> 2 sn-glycerol 3-phosphate(2-) in the intracellular. R07390 (EC 2.7.8.-), encoded by RL_RS31355 [pRL110313].
- H(+) + 3-sn-phosphatidyl-L-serine <-> CO(2) + sn-glycero-3-phosphoethanolamine zwitterion in the intracellular. Phsophatidyl-L-serine carboxy-lyase (EC 4.1.1.65), encoded by RL_RS07955 [RL1533].
- 2-acyl-sn-glycero-3-phosphoethanolamine + acyl-[acyl-carrier protein] <-> sn-glycero-3-phosphoethanolamine zwitterion + holo-[acyl-carrier protein] in the intracellular. 2-Acyl-sn-glycero-3-phosphoethanolamine O-acyltransferase (EC 2.3.1.40), encoded by RL_RS05755 [RL1108].
- 3 H(+) + a diacylglyceryl-N,N,N-trimethylhomoserine + 3 S-adenosyl-L-homocysteine <-> a diacylglycerolhomoserine + 3 S-adenosyl-L-methionine in the intracellular. S-adenosylmethionine:diacylglycerylhomoserine N-methyltransferase (diacylglyceryl-N,N,N-trimethylhomoserine-forming), encoded by RL_RS17130 [RL3327].

Genes: pssA, olsA, RL_RS22345, plsX, plsY, RL_RS14350, pcsA, RL_RS31195, RL_RS36605, RL_RS06730, RL_RS16145, RL_RS33015, RL_RS26445, RL_RS27160, RL_RS23155, RL_RS33905, RL_RS33950, RL_RS36715, glpD, RL_RS22520, eutC, RL_RS21105, RL_RS11530, RL_RS26835, RL_RS07955, pmtA, RL_RS06975, RL_RS05755, pgsA, RL_RS31355, RL_RS17125, RL_RS17130